Starch and sucrose metabolism - Ktedonobacteria bacterium brp13
KEGG pathway kbb00500
Organism: Ktedonobacteria bacterium brp13 (Prokaryotes > Bacteria > Chloroflexota > unclassified Ktedonobacteria)
Genes are placed on KEGG's reference pathway by orthology. The organism may not use every step.
Class: Metabolism > Carbohydrate metabolism

## Glycogen biosynthesis, glucose-1P => glycogen/starch (module M00854, partly present)
1. D-Glucose 1-phosphate => UDP-glucose. UTP + D-Glucose 1-phosphate <=> Diphosphate + UDP-glucose (R00289, EC 2.7.7.9). Catalysed by UTP--glucose-1-phosphate uridylyltransferase: galU (ccbrp13_46050).
2. UDP-glucose => Amylose. Reaction R00292. No gene is listed for this step.
3. From the substrate of step 1: D-Glucose 1-phosphate => ADP-glucose. Reaction R00948. No gene is listed for this step.
4. ADP-glucose => Amylose. ADP-glucose + Amylose <=> ADP + Amylose (R02421, EC 2.4.1.21). Catalysed by starch synthase: glgA (ccbrp13_24100).
5. Amylose <=> Starch (R02110, EC 2.4.1.18). Catalysed by 1,4-alpha-glucan branching enzyme: glgB (ccbrp13_18560).

## Further reactions
Starch => D-Glucose 1-phosphate. Starch + Orthophosphate <=> Amylose + D-Glucose 1-phosphate (R02111, EC 2.4.1.1). Catalysed by glycogen phosphorylase: ccbrp13_57980; pullulanase: pulA (ccbrp13_03220); 4-alpha-glucanotransferase: ccbrp13_65120.
D-Glucose => D-Glucose 6-phosphate. ATP + D-Glucose <=> ADP + D-Glucose 6-phosphate (R00299, EC 2.7.1.2). Catalysed by glucokinase: glk_1 (ccbrp13_08530), glk_2 (ccbrp13_09830); glucokinase: ccbrp13_26470, glcK (ccbrp13_42640).
D-Glucose + ADP-glucose => alpha,alpha-Trehalose. ADP-glucose + D-Glucose <=> alpha,alpha-Trehalose + ADP (R08946, EC 2.4.1.245). Catalysed by trehalose synthase: ccbrp13_09000, ccbrp13_34900.
D-Glucose + UDP-glucose => alpha,alpha-Trehalose. UDP-glucose + D-Glucose <=> alpha,alpha-Trehalose + UDP (R11306, EC 2.4.1.245). Catalysed by trehalose synthase: ccbrp13_09000, ccbrp13_34900.
beta-D-Glucose 1-phosphate <=> D-Glucose 6-phosphate (R11310, EC 5.4.2.6). Catalysed by beta-phosphoglucomutase: ccbrp13_67440.
D-Glucose 6-phosphate <=> D-Fructose 6-phosphate (R00771, EC 5.3.1.9). Catalysed by glucose-6-phosphate isomerase: pgi (ccbrp13_18340).
UDP-glucose + D-Glucose 6-phosphate => alpha,alpha'-Trehalose 6-phosphate. UDP-glucose + alpha-D-Glucose 6-phosphate <=> UDP + alpha,alpha'-Trehalose 6-phosphate (R02737, EC 2.4.1.15). Catalysed by trehalose 6-phosphate synthase: ccbrp13_09480, ccbrp13_42230.
alpha,alpha'-Trehalose 6-phosphate => alpha,alpha-Trehalose. alpha,alpha'-Trehalose 6-phosphate + H2O <=> alpha,alpha-Trehalose + Orthophosphate (R02778, EC 3.1.3.12). Catalysed by trehalose 6-phosphate phosphatase: ccbrp13_42220.
alpha,alpha-Trehalose => alpha,alpha'-Trehalose 6-phosphate. alpha,alpha-Trehalose + Protein N(pi)-phospho-L-histidine <=> alpha,alpha'-Trehalose 6-phosphate + Protein histidine (R02780, EC 2.7.1.201). Catalysed by sugar PTS system EIIA component: crr (ccbrp13_09360).
Cellulose => Cellobiose. Cellulose + H2O <=> Cellulose + Cellobiose (R02886, EC 3.2.1.91). Catalysed by cellulose 1,4-beta-cellobiosidase: ccbrp13_02930.
Cellobiose => D-Glucose. Cellobiose + H2O <=> 2 D-Glucose (R00306, EC 3.2.1.21). Catalysed by beta-glucosidase: ccbrp13_01080, ccbrp13_05890, ccbrp13_25510, ccbrp13_71120; beta-glucosidase: bglB (ccbrp13_09010), ccbrp13_48560, ccbrp13_59410.
Cellulose => Cellodextrin. Cellulose + H2O <=> Cellulose + Cellodextrin (R11307, EC 3.2.1.4). Catalysed by endoglucanase: ccbrp13_02760, ccbrp13_25920, ccbrp13_27130, ccbrp13_36010, ccbrp13_68080.
Cellodextrin => Cellobiose + D-Glucose. Cellodextrin + (n-2) H2O <=> (n-2) D-Glucose + Cellobiose (R02887, EC 3.2.1.21). Catalysed by beta-glucosidase: ccbrp13_01080, ccbrp13_05890, ccbrp13_25510, ccbrp13_71120; beta-glucosidase: bglB, ccbrp13_48560, ccbrp13_59410.
Cellodextrin <=> Cellobiose (R11308, EC 3.2.1.4, 3.2.1.91). Catalysed by endoglucanase: ccbrp13_02760, ccbrp13_25920, ccbrp13_27130, ccbrp13_36010, ccbrp13_68080; cellulose 1,4-beta-cellobiosidase: ccbrp13_02930.
Starch <=> Dextrin + Maltose (R02112, EC 3.2.1.1). Catalysed by alpha-amylase: ccbrp13_51010.
Maltose => D-Glucose. Maltose + H2O <=> 2 D-Glucose (R00028, EC 3.2.1.20). Catalysed by alpha-glucosidase: ccbrp13_02310, ccbrp13_13950, ccbrp13_69790.
Maltose => Maltose 6'-phosphate. Protein N(pi)-phospho-L-histidine + Maltose <=> Protein histidine + Maltose 6'-phosphate (R04111, EC 2.7.1.208). Catalysed by sugar PTS system EIIA component: crr.
Maltose => D-Glucose + Amylose. Amylose + n D-Glucose <=> n Maltose (R05196, EC 2.4.1.25). Catalysed by 4-alpha-glucanotransferase: ccbrp13_65120.
Maltodextrin => Maltose. Maltodextrin + H2O <=> Maltose (R11262, EC 3.2.1.1). Catalysed by alpha-amylase: ccbrp13_51010.
Sucrose => D-Glucose + D-Fructose. Sucrose + H2O <=> D-Fructose + D-Glucose (R00801, EC 3.2.1.20). Catalysed by alpha-glucosidase: ccbrp13_02310, ccbrp13_13950, ccbrp13_69790.
D-Fructose => D-Fructose 6-phosphate. ATP + D-Fructose <=> ADP + D-Fructose 6-phosphate (R00760, EC 2.7.1.4). Catalysed by fructokinase: frk (ccbrp13_03690), ccbrp13_31480.
beta-D-Glucoside => D-Glucose. beta-D-Glucoside + H2O <=> D-Glucose + ROH (R03527, EC 3.2.1.21). Catalysed by beta-glucosidase: ccbrp13_01080, ccbrp13_05890, ccbrp13_25510, ccbrp13_71120; beta-glucosidase: bglB, ccbrp13_48560, ccbrp13_59410.
